# Cushing syndrome - Mustela lutreola (European mink)
KEGG pathway mlk04934
Organism: Mustela lutreola (European mink) (Eukaryotes > Animals > Mammals > Carnivora)
Derived from the reference map by orthology, which does not show that the pathway is active here.
Class: Human Diseases > Endocrine and metabolic disease

Cushing syndrome (CS) is a rare disorder resulting from prolonged exposure to excess glucocorticoids via exogenous and endogenous sources. The typical clinical features of CS are related to hypercortisolism and include accumulation of central fat, moon facies, neuromuscular weakness, osteoporosis or bone fractures, metabolic complications, and mood changes. Traditionally, endogenous CS is classified as adrenocorticotropic hormone (ACTH)-dependent (about 80%) or ACTH- independent (about 20%). Among ACTH-dependent forms, pituitary corticotroph adenoma (Cushing's disease) is most common. Most pituitary tumors are sporadic, resulting from monoclonal expansion of a single mutated cell. Recently recurrent activating somatic driver mutations in the ubiquitin-specific protease 8 gene (USP8) were identified in almost half of corticotroph adenoma. Germline mutations in MEN1 (encoding menin), AIP (encoding aryl-hydrocarbon receptor-interacting protein), PRKAR1A (encoding cAMP-dependent protein kinase type I alpha regulatory subunit) and CDKN1B (encoding cyclin-dependent kinase inhibitor 1B; also known as p27 Kip1) have been identified in familial forms of pituitary adenomas. However, the frequency of familial pituitary adenomas is less than 5% in patients with pituitary adenomas. Among ACTH-independent CS, adrenal adenoma is most common. Rare adrenal causes of CS include primary bilateral macronodular adrenal hyperplasia (BMAH) or primary pigmented nodular adrenocortical disease (PPNAD).

## Interactions and regulation (reference wiring, genes placed by orthology)
- Key: -> activation, -| inhibition, => induced expression, =| repressed expression, --- binding, -+- dissociation, ..> indirect effect, -/- lost interaction, ... state change.
- CRH -> CRHR1/CRHR2
- CRHR1/CRHR2 -> 131807579 [GNAS]/131840487 [GNAS]/131840488 [GNAS]
- 131807579 [GNAS]/131840487 [GNAS]/131840488 [GNAS] -> ADCY1 group (ADCY1, ADCY2, ADCY3, ADCY4, ADCY5, ADCY6, ADCY7, ADCY8, ADCY9)
- ADCY1 group -> 3',5'-Cyclic AMP
- 3',5'-Cyclic AMP -> PRKACB/PRKACA
- PRKACB/PRKACA -> CACNA1C group (CACNA1C, CACNA1D, CACNA1F, CACNA1S)
- PRKACB/PRKACA -> RAP1A/RAP1B; CREB1 group (CREB1, ATF2, ATF4, CREB3L1, CREB3, CREB3L4, CREB3L3, CREB3L2, CREB5, ATF6B, 131818296 [ATF4]) (phosphorylation)
- RAP1A/RAP1B -> BRAF
- BRAF -> MAP2K1/MAP2K2 (phosphorylation)
- MAP2K1/MAP2K2 -> MAPK1/MAPK3 (phosphorylation)
- MAPK1/MAPK3 -> NR4A1 (phosphorylation)
- NR4A1 => POMC
- CREB1 group => POMC
- the complex of MEN1 + ASH2L group (ASH2L, RBBP5, WDR5B, KMT2A, KMT2D) => CDKN2C; CDKN2B; 131812651 [CDKN2A]; CDKN1B
- 131812651 [CDKN2A] -| the complex of CCND1 + CDK4/CDK6
- the complex of CCND1 + CDK4/CDK6 phosphorylates RB1
- RB1 -/- E2F1/E2F2/E2F3
- CDKN2B -| the complex of CCND1 + CDK4/CDK6
- CDKN2C -| the complex of CCND1 + CDK4/CDK6
- CDKN1B -| the complex of CDK2 + CCNE1/CCNE2
- the complex of CDK2 + CCNE1/CCNE2 phosphorylates RB1
- RASD1 -/- GNAI3/GNAI2/GNAI1
- GNAI3/GNAI2/GNAI1 -| ADCY1 group
- Calcium cation -> CAMK2G group (CAMK2G, CAMK2D, CAMK2B, CAMK2A)
- CAMK2G group -> RAP1A/RAP1B
- 2,3,7,8-Tetrachlorodibenzodioxin --- the complex of AHR + AIP/AIPL1
- the complex of AHR + ARNT => CDKN1B
- CDKN1A -| the complex of CDK2 + CCNE1/CCNE2
- USP8 -> EGFR
- EGFR -> MAPK1/MAPK3 (indirect effect)
- POMC -> the complex of MRAP + MC2R
- AGT -> AGTR1
- AGTR1 -> GNAQ/GNA11
- GNAQ/GNA11 -> PLCB1 group (PLCB1, PLCB4, PLCB3, PLCB2)
- PLCB1 group -> D-myo-Inositol 1,4,5-trisphosphate
- D-myo-Inositol 1,4,5-trisphosphate -> ITPR1/ITPR2/ITPR3
- MC2R -> 131807579 [GNAS]/131840487 [GNAS]/131840488 [GNAS]
- PRKACB/PRKACA -| KCNK2
- PRKACB/PRKACA -> NR5A1; NR4A1; SP1; PBX1; CREB1 group
- NR5A1 => 131827767 [CYP11B1]/131827768 [CYP11B1]; 131828491 [CYP17A]; STAR; NCEH1
- CREB1 group => STAR; 131827767 [CYP11B1]/131827768 [CYP11B1]; 131828491 [CYP17A]; NCEH1
- PBX1 => 131827767 [CYP11B1]/131827768 [CYP11B1]; 131828491 [CYP17A]; STAR; NCEH1
- SP1 => 131827767 [CYP11B1]/131827768 [CYP11B1]; 131828491 [CYP17A]; STAR; NCEH1
- NR4A1 => 131827767 [CYP11B1]/131827768 [CYP11B1]; 131828491 [CYP17A]; STAR; NCEH1
- Calcium cation -| KCNK2
- WNT2B group (WNT2B, WNT2, WNT3, WNT3A, WNT4, WNT5A, WNT5B, WNT6, WNT7A, WNT7B, WNT8B, WNT8A, WNT9B, WNT9A, WNT10A, WNT10B, WNT11, WNT16, WNT1) -> FZD7 group (FZD7, FZD1, FZD2, FZD3, FZD4, FZD5, FZD8, FZD6, FZD10, FZD9)
- FZD7 group -> DVL1/DVL2/DVL3
- DVL1/DVL2/DVL3 -| GSK3B
- GSK3B -| the complex of APC2/APC + AXIN1/AXIN2 + CTNNB1 (phosphorylation)
- the complex of APC2/APC + AXIN1/AXIN2 + CTNNB1 -> TCF7 group (TCF7, TCF7L1, TCF7L2, LEF1)

## Genes
- 131809998: 3 beta-hydroxysteroid dehydrogenase/Delta 5-->4-isomerase [K00070; EC 1.1.1.145, 5.3.3.1]
- WNT2B (131810097): protein Wnt-2b isoform X1 [K00182]
- WNT2 (131829661): protein Wnt-2 [K00182]
- WNT3 (131816623): proto-oncogene Wnt-3 isoform X1 [K00312]
- WNT3A (131832728): protein Wnt-3a isoform X1 [K00312]
- WNT4 (131809216): protein Wnt-4 isoform X1 [K00408]
- WNT5A (131824047): protein Wnt-5a isoform X1 [K00444]
- WNT5B (131838371): protein Wnt-5b isoform X1 [K00444]
- WNT6 (131827444): protein Wnt-6 [K00445]
- 131827767: cytochrome P450 11B1, mitochondrial-like isoform X1 [K00497; EC 1.14.15.4]
- 131827768: cytochrome P450 11B1, mitochondrial-like isoform X1 [K00497; EC 1.14.15.4]
- 131835788: cholesterol side-chain cleavage enzyme, mitochondrial isoform X1 [K00498; EC 1.14.15.6]
- 131828491: steroid 17-alpha-hydroxylase/17,20 lyase isoform X1 [K00512; EC 1.14.14.19, 1.14.14.32]
- 131834328: steroid 21-hydroxylase isoform X1 [K00513; EC 1.14.14.16]
- WNT7A (131824267): protein Wnt-7a isoform X1 [K00572]
- WNT7B (131839614): protein Wnt-7b isoform X1 [K00572]
- WNT8B (131830087): protein Wnt-8b [K00714]
- WNT8A (131831373): protein Wnt-8a [K00714]
- WNT9B (131816404): protein Wnt-9b [K01064]
- WNT9A (131832729): protein Wnt-9a isoform X1 [K01064]
- WNT10A (131827443): protein Wnt-10a [K01357]
- WNT10B (131838813): protein Wnt-10b [K01357]
- WNT11 (131840515): protein Wnt-11 [K01384]
- WNT16 (131829677): protein Wnt-16 [K01558]
- FH (131815068): fumarate hydratase, mitochondrial [K01679; EC 4.2.1.2]
- APC2 (131823200): adenomatous polyposis coli protein 2 isoform X1 [K02085]
- APC (131832532): adenomatous polyposis coli protein isoform X1 [K02085]
- CDK4 (131838541): cyclin-dependent kinase 4 isoform X1 [K02089; EC 2.7.11.22]
- CDK6 (131829369): cyclin-dependent kinase 6 [K02091; EC 2.7.11.22]
- CTNNB1 (131824424): catenin beta-1 [K02105]
- AXIN1 (131820017): axin-1 isoform X1 [K02157]
- CDK2 (131838622): cyclin-dependent kinase 2 isoform X1 [K02206; EC 2.7.11.22]
- FZD2 (131816463): frizzled-2 [K02235]
- FZD3 (131833459): frizzled-3 isoform X1 [K02329]
- DVL1 (131809301): segment polarity protein dishevelled homolog DVL-1 isoform X1 [K02353]
- DVL2 (131815751): segment polarity protein dishevelled homolog DVL-2 isoform X1 [K02353]
- DVL3 (131824796): segment polarity protein dishevelled homolog DVL-3 [K02353]
- FZD4 (131839511): frizzled-4 [K02354]
- FZD5 (131827515): frizzled-5 [K02375]
- FZD8 (131838318): frizzled-8 [K02375]
- FZD6 (131826518): frizzled-6 [K02376]
- FZD7 (131827565): frizzled-7 [K02432]
- FZD1 (131829356): frizzled-1 [K02432]
- TCF7 (131832039): transcription factor 7 isoform X1 [K02620]
- FZD10 (131811657): frizzled-10 [K02842]
- FZD9 (131819986): frizzled-9 [K02842]
- GSK3B (131825080): glycogen synthase kinase-3 beta isoform X1 [K03083; EC 2.7.11.26]
- WNT1 (131837931): proto-oncogene Wnt-1 [K03209]
- AGTR1 (131825026): type-1 angiotensin II receptor [K04166]
- MC2R (131811807): adrenocorticotropic hormone receptor [K04200]
- PRKACB (131808844): cAMP-dependent protein kinase catalytic subunit beta isoform X1 [K04345; EC 2.7.11.11]
- PRKACA (131823635): cAMP-dependent protein kinase catalytic subunit alpha isoform X1 [K04345; EC 2.7.11.11]
- RAP1A (131810068): ras-related protein Rap-1A [K04353]
- EGFR (131829150): epidermal growth factor receptor isoform X1 [K04361; EC 2.7.10.1]
- BRAF (131829849): serine/threonine-protein kinase B-raf isoform X1 [K04365; EC 2.7.11.1]
- MAP2K1 (131835957): dual specificity mitogen-activated protein kinase kinase 1 isoform X1 [K04368; EC 2.7.12.2]
- MAP2K2 (131823312): dual specificity mitogen-activated protein kinase kinase 2 [K04369; EC 2.7.12.2]
- MAPK1 (131811758): mitogen-activated protein kinase 1 [K04371; EC 2.7.11.24]
- MAPK3 (131820131): mitogen-activated protein kinase 3 [K04371; EC 2.7.11.24]
- 131818296: cyclic AMP-dependent transcription factor ATF-4-like [K04374]
- ATF4 (131839499): cyclic AMP-dependent transcription factor ATF-4 [K04374]
- AXIN2 (131816023): axin-2 isoform X1 [K04385]
- ATF2 (131827068): cyclic AMP-dependent transcription factor ATF-2 isoform X1 [K04450]
- NR4A1 (131838743): nuclear receptor subfamily 4 group A member 1 [K04465]
- TCF7L1 (131840380): transcription factor 7-like 1 isoform X1 [K04490]
- TCF7L2 (131830678): transcription factor 7-like 2 isoform X1 [K04491]
- LEF1 (131829467): lymphoid enhancer-binding factor 1 isoform X1 [K04492]
- CCND1 (131817001): G1/S-specific cyclin-D1 [K04503]
- CAMK2G (131828816): calcium/calmodulin-dependent protein kinase type II subunit gamma isoform X1 [K04515; EC 2.7.11.17]
- CAMK2D (131828862): calcium/calmodulin-dependent protein kinase type II subunit delta isoform X1 [K04515; EC 2.7.11.17]
- CAMK2B (131829200): calcium/calmodulin-dependent protein kinase type II subunit beta isoform X1 [K04515; EC 2.7.11.17]
- CAMK2A (131831765): calcium/calmodulin-dependent protein kinase type II subunit alpha isoform X1 [K04515; EC 2.7.11.17]
- CRHR1 (131816382): corticotropin-releasing factor receptor 1 isoform X1 [K04578]
- CRHR2 (131829576): corticotropin-releasing factor receptor 2 isoform X1 [K04579]
- GNAI3 (131810079): guanine nucleotide-binding protein G(i) subunit alpha-3 [K04630]
- GNAI2 (131823969): guanine nucleotide-binding protein G(i) subunit alpha-2 [K04630]
- GNAI1 (131829305): guanine nucleotide-binding protein G(i) subunit alpha-1 isoform X1 [K04630]
- 131807579: neuroendocrine secretory protein 55 [K04632]
- 131840487: LOW QUALITY PROTEIN: guanine nucleotide-binding protein G(s) subunit alpha isoforms XLas-like [K04632]
- 131840488: guanine nucleotide-binding protein G(s) subunit alpha isoform X1 [K04632]
- GNAQ (131812467): guanine nucleotide-binding protein G(q) subunit alpha [K04634]
- GNA11 (131823276): guanine nucleotide-binding protein subunit alpha-11 [K04635]
- SP1 (131838694): transcription factor Sp1 [K04684]
- CDKN2B (131812650): cyclin-dependent kinase 4 inhibitor B isoform X1 [K04685]
- CACNA1C (131838359): voltage-dependent L-type calcium channel subunit alpha-1C isoform X1 [K04850]
- CACNA1D (131824037): voltage-dependent L-type calcium channel subunit alpha-1D isoform X1 [K04851]
- CACNA1F (131821118): voltage-dependent L-type calcium channel subunit alpha-1F isoform X1 [K04853]
- CACNA1G (131816125): voltage-dependent T-type calcium channel subunit alpha-1G isoform X1 [K04854]
- CACNA1H (131819432): voltage-dependent T-type calcium channel subunit alpha-1H isoform X1 [K04855]
- CACNA1I (131839502): voltage-dependent T-type calcium channel subunit alpha-1I [K04856]
- CACNA1S (131814910): voltage-dependent L-type calcium channel subunit alpha-1S isoform X1 [K04857]
- KCNA4 (131810810): potassium voltage-gated channel Shaker-related subfamily A member 4 [K04877]
- KCNK2 (131814901): potassium channel subfamily K member 2 [K04913]
- KCNK3 (131807271): potassium channel subfamily K member 3 [K04914]
- ITPR1 (131824160): inositol 1,4,5-trisphosphate receptor type 1 isoform X1 [K04958]
- ITPR2 (131838936): inositol 1,4,5-trisphosphate receptor type 2 [K04959]
- ITPR3 (131834230): inositol 1,4,5-trisphosphate receptor type 3 isoform X1 [K04960]
- POMC (131808211): pro-opiomelanocortin [K05228]
- CRH (131826768): corticoliberin [K05256]
- PLCB1 (131808069): 1-phosphatidylinositol 4,5-bisphosphate phosphodiesterase beta-1 isoform X1 [K05858; EC 3.1.4.11]
- PLCB4 (131808080): 1-phosphatidylinositol 4,5-bisphosphate phosphodiesterase beta-4 isoform X1 [K05858; EC 3.1.4.11]
- PLCB3 (131814631): 1-phosphatidylinositol 4,5-bisphosphate phosphodiesterase beta-3 [K05858; EC 3.1.4.11]
- PLCB2 (131836105): 1-phosphatidylinositol 4,5-bisphosphate phosphodiesterase beta-2 isoform X1 [K05858; EC 3.1.4.11]
- CREB1 (131827517): cyclic AMP-responsive element-binding protein 1 isoform X1 [K05870]
- RB1 (131813843): retinoblastoma-associated protein [K06618]
- E2F3 (131834799): transcription factor E2F3 isoform X1 [K06620]
- 131812651: cyclin-dependent kinase inhibitor 2A [K06621]
- CDKN2C (131809759): cyclin-dependent kinase 4 inhibitor C [K06622]
- CDKN1B (131839026): cyclin-dependent kinase inhibitor 1B [K06624]
- CDKN1A (131833891): cyclin-dependent kinase inhibitor 1 [K06625]
- CCNE1 (131818272): G1/S-specific cyclin-E1 isoform X1 [K06626]
- CCNE2 (131826589): G1/S-specific cyclin-E2 [K06626]
- RAP1B (131839131): ras-related protein Rap-1b [K07836]
- RASD1 (131816111): RAS, dexamethasone-induced Ras-related protein 1 [K07843]
- ADCY1 (131829179): adenylate cyclase type 1 isoform X1 [K08041; EC 4.6.1.1]
- ADCY2 (131831568): adenylate cyclase type 2 isoform X1 [K08042; EC 4.6.1.1]
- ADCY3 (131807291): adenylate cyclase type 3 isoform X1 [K08043; EC 4.6.1.1]
- ADCY4 (131836404): adenylate cyclase type 4 isoform X1 [K08044; EC 4.6.1.1]
- ADCY5 (131824632): adenylate cyclase type 5 isoform X1 [K08045; EC 4.6.1.1]
- ADCY6 (131838820): adenylate cyclase type 6 [K08046; EC 4.6.1.1]
- ADCY7 (131818734): adenylate cyclase type 7 isoform X1 [K08047; EC 4.6.1.1]
- ADCY8 (131826395): adenylate cyclase type 8 isoform X1 [K08048; EC 4.6.1.1]
- ADCY9 (131819927): adenylate cyclase type 9 [K08049; EC 4.6.1.1]
- NR5A1 (131813048): steroidogenic factor 1 [K08560]
- CREB5 (131829554): cyclic AMP-responsive element-binding protein 5 isoform X1 [K09047]
- CREB3L1 (131811907): cyclic AMP-responsive element-binding protein 3-like protein 1 [K09048]
- CREB3 (131812775): cyclic AMP-responsive element-binding protein 3 isoform X1 [K09048]
- CREB3L4 (131814622): cyclic AMP-responsive element-binding protein 3-like protein 4 isoform X1 [K09048]
- CREB3L3 (131823313): cyclic AMP-responsive element-binding protein 3-like protein 3 [K09048]
- CREB3L2 (131829815): cyclic AMP-responsive element-binding protein 3-like protein 2 isoform X1 [K09048]
- ATF6B (131834326): cyclic AMP-dependent transcription factor ATF-6 beta isoform X1 [K09049]
- AHR (131829466): aryl hydrocarbon receptor [K09093]
- ARNT (131810360): aryl hydrocarbon receptor nuclear translocator isoform X1 [K09097]
- KMT2A (131836642): histone-lysine N-methyltransferase 2A isoform X1 [K09186; EC 2.1.1.354]
- KMT2D (131838809): histone-lysine N-methyltransferase 2D isoform X1 [K09187; EC 2.1.1.354]
- PBX1 (131814516): pre-B-cell leukemia transcription factor 1 isoform X1 [K09355]
- E2F2 (131809711): transcription factor E2F2 [K09389]
- AGT (131829099): angiotensinogen [K09821]
- USP8 (131836275): ubiquitin carboxyl-terminal hydrolase 8 isoform X1 [K11839; EC 3.4.19.12]
- LDLR (131823540): low-density lipoprotein receptor [K12473]
- 131827927: dual 3',5'-cyclic-AMP and -GMP phosphodiesterase 11A [K13298; EC 3.1.4.17, 3.1.4.35]
- SCARB1 (131810877): scavenger receptor class B member 1 isoform X1 [K13885]
- NCEH1 (131824862): neutral cholesterol ester hydrolase 1 [K14349; EC 3.1.1.-]
- RBBP5 (131814552): COMPASS component SWD1 [K14961]
- WDR5B (131824622): COMPASS component SWD3 [K14963]
- ASH2L (131820304): Set1/Ash2 histone methyltransferase complex subunit ASH2 [K14964]
- MEN1 (131814967): menin [K14970]
- ORAI1 (131811031): calcium release-activated calcium channel protein 1 [K16056]
- STAR (131820581): steroidogenic acute regulatory protein, mitochondrial [K16931]
- E2F1 (131807833): transcription factor E2F1 isoform X1 [K17454]
- AIP (131816580): AH receptor-interacting protein isoform X1 [K17767]
- AIPL1 (131816648): aryl-hydrocarbon-interacting protein-like 1 [K17767]
- PDE8B (131832380): high affinity cAMP-specific and IBMX-insensitive 3',5'-cyclic phosphodiesterase 8B isoform X1 [K18437; EC 3.1.4.53]
- PDE8A (131835551): high affinity cAMP-specific and IBMX-insensitive 3',5'-cyclic phosphodiesterase 8A [K18437; EC 3.1.4.53]
- MRAP (131825309): melanocortin-2 receptor accessory protein [K22398]
- ARMC5 (131819820): armadillo repeat-containing protein 5 [K22499]
